# Cell wall organisation > pectin > homogalacturonan > biosynthesis > GAUT1:GAUT7 galacturonosyltransferase heterodimer

Organism: Cucumis sativus L.
Source: MapMan bin assignment (PLAZA 5.0)

Cell wall organisation > pectin > homogalacturonan > biosynthesis > GAUT1:GAUT7 galacturonosyltransferase heterodimer > component GAUT1 (1):
CsaV3_6G006000

Cell wall organisation > pectin > homogalacturonan > biosynthesis > GAUT1:GAUT7 galacturonosyltransferase heterodimer > component GAUT7 (1):
CsaV3_4G013490

Identifier: 21.3.1.1.1
Parent bin: Cell wall organisation > pectin > homogalacturonan > biosynthesis
Child terms with annotated genes: Cell wall organisation > pectin > homogalacturonan > biosynthesis > GAUT1:GAUT7 galacturonosyltransferase heterodimer > component GAUT1 (1); Cell wall organisation > pectin > homogalacturonan > biosynthesis > GAUT1:GAUT7 galacturonosyltransferase heterodimer > component GAUT7 (1)
